Organism: Zea mays
Source: MapMan bin assignment (MapMan store resource 537)

Subgroup 1 (2):
LOC103636079, LOC103635406

Subgroup 2 (1):
LOC100285626

Subgroup 3 (1):
- LOC100384837 (uncharacterized LOC100384837)

MapMan bin: Protein modification > phosphorylation > TKL protein kinase superfamily > MLK protein kinase families
Identifier: 18.4.1.31
Parent bin: Protein modification > phosphorylation > TKL protein kinase superfamily
Child terms with annotated genes: Protein modification > phosphorylation > TKL protein kinase superfamily > MLK protein kinase families > protein kinase (MLK-I) (2); Protein modification > phosphorylation > TKL protein kinase superfamily > MLK protein kinase families > protein kinase (MLK-II) (1); Protein modification > phosphorylation > TKL protein kinase superfamily > MLK protein kinase families > protein kinase (MLK-PP2C) (1)
